Metabolic network rhea_KORVE of Koribacter versatilis (strain Ellin345): one group of reactions.

- S-methyl-5-thioribose-1-phosphate isomerase: 5-(methylsulfanyl)-alpha-D-ribose 1-phosphate <=> 5-(methylsulfanyl)-D-ribulose 1-phosphate [generic compartment 1]. Genes: Acid345_1175
- L-arabinose isomerase: beta-L-arabinopyranose <=> L-ribulose [generic compartment 1]. Genes: Acid345_0326

Group: Isomerases: intramolecular oxidoreductases (EC 5.3)
